A KEGG organism pathway
Organism: Salegentibacter mishustinae (Prokaryotes > Bacteria > Bacteroidota > Salegentibacter)
Projected from a reference pathway through KEGG orthologs, so not all of it need apply to this organism.

Interactions and regulation (reference wiring, genes placed by orthology)
* Key: -> activation, -| inhibition, => induced expression, =| repressed expression, --- binding, -+- dissociation, ..> indirect effect, -/- lost interaction, ... state change.
* Orthophosphate is linked to LDL76_06770 [phoR]/LDL76_17260 [phoR] (relation type not given)
* LDL76_06770 [phoR]/LDL76_17260 [phoR] -> LDL76_06765 [phoB1] (phosphorylation)
* LDL76_06765 [phoB1] => LDL76_17025 [phoD]

Genes
* LDL76_06770: sensor histidine kinase [K07636; EC 2.7.13.3]
* LDL76_17260: HAMP domain-containing histidine kinase [K07636; EC 2.7.13.3]
* LDL76_06765: response regulator transcription factor [K07658]
* LDL76_17025: alkaline phosphatase family protein [K01113; EC 3.1.3.1]
* LDL76_07285: efflux RND transporter periplasmic adaptor subunit [K07798]
* LDL76_13125: efflux RND transporter periplasmic adaptor subunit [K07798]
* LDL76_07275: efflux RND transporter permease subunit [K07787]
* LDL76_13115: efflux RND transporter permease subunit [K07787]
* LDL76_00870: response regulator transcription factor [K07667]
* LDL76_10760: COX15/CtaA family protein [K02259; EC 1.17.99.9]
* dnaA (LDL76_00005): chromosomal replication initiator protein DnaA [K02313]
* LDL76_08045: M15 family metallopeptidase [K08641; EC 3.4.13.22]
* LDL76_01435: OFA family MFS transporter [K08177]
* LDL76_13990: molecular chaperone [K07346]
* LDL76_07625: P-II family nitrogen regulator [K04751]
* LDL76_10090: P-II family nitrogen regulator [K04751]
* LDL76_13145: P-II family nitrogen regulator [K04751]
* LDL76_09940: glutamine synthetase III [K01915; EC 6.3.1.2]
* LDL76_03775: sigma-54 dependent transcriptional regulator [K07713]
* LDL76_04475: TIGR00366 family protein [K02106]
* LDL76_14325: acetyl-CoA C-acyltransferase [K00626; EC 2.3.1.9]
* rpoN (LDL76_06640): RNA polymerase factor sigma-54 [K03092]
* LDL76_15780: PAS domain-containing protein [K13924; EC 2.1.1.80, 3.1.1.61]
* LDL76_15775: GAF domain-containing protein [K11354; EC 2.7.13.3]
* LDL76_14690: Crp/Fnr family transcriptional regulator [K10914]
* LDL76_10295: glutaminase [K01425; EC 3.5.1.2]
* ccoN (LDL76_14840): cytochrome-c oxidase, cbb3-type subunit I [K15862; EC 7.1.1.9]
* LDL76_14845: CcoQ/FixQ family Cbb3-type cytochrome c oxidase assembly chaperone [K00407]
* LDL76_14850: c-type cytochrome [K00406]
* LDL76_15325: cytochrome ubiquinol oxidase subunit I [K00425; EC 7.1.1.7]
* LDL76_15320: cytochrome d ubiquinol oxidase subunit II [K00426; EC 7.1.1.7]
* LDL76_03090: TolC family protein [K12340]
* LDL76_03495: TolC family protein [K12340]
* LDL76_06560: TolC family protein [K12340]
* LDL76_09635: TolC family protein [K12340]
* LDL76_09875: TolC family protein [K12340]
* LDL76_01155: polysaccharide biosynthesis/export family protein [K01991]
* LDL76_01850: polysaccharide biosynthesis/export family protein [K01991]
* LDL76_15960: polysaccharide biosynthesis/export family protein [K01991]
* LDL76_00010: low molecular weight phosphotyrosine protein phosphatase [K25307; EC 3.1.3.48]
* LDL76_01845: polysaccharide biosynthesis tyrosine autokinase [K16692; EC 2.7.10.3]
* LDL76_15955: polysaccharide biosynthesis tyrosine autokinase [K16692; EC 2.7.10.3]
* LDL76_04275: RNA polymerase sigma-70 factor [K23514]
* LDL76_09515: RNA polymerase sigma-70 factor [K23514]

This pathway is Two-component system - Salegentibacter mishustinae.
KEGG pathway smis02020
Class: Environmental Information Processing > Signal transduction
